L-threonine biosynthesis in Spongiactinospora gelatinilytica

Class: Amino-acid biosynthesis. Proteins placed by automatic annotation (unreviewed entries).

Sub-pathway: L-threonine from L-aspartate
Step 1 of 5: aspartate kinase (EC 2.7.2.4). Genes: C1I98_10515 (A0A2W2GRT9)
  L-aspartate + ATP = 4-phospho-L-aspartate + ADP [RHEA:23776]
Step 2 of 5: aspartate-semialdehyde dehydrogenase (EC 1.2.1.11). Genes: asd (C1I98_10520, A0A2W2IK53)
  L-aspartate 4-semialdehyde + phosphate + NADP(+) = 4-phospho-L-aspartate + NADPH + H(+) [RHEA:24284]
Step 3 of 5: homoserine dehydrogenase (EC 1.1.1.3). Genes: C1I98_15300 (A0A2W2H891)
  L-homoserine + NAD(+) = L-aspartate 4-semialdehyde + NADH + H(+) [RHEA:15757]
  L-homoserine + NADP(+) = L-aspartate 4-semialdehyde + NADPH + H(+) [RHEA:15761]
Step 4 of 5: homoserine kinase (EC 2.7.1.39). Genes: thrB (C1I98_15330, A0A2W2I566)
  L-homoserine + ATP = O-phospho-L-homoserine + ADP + H(+) [RHEA:13985]
Step 5 of 5: threonine synthase (EC 4.2.3.1). Genes: C1I98_15325 (A0A2W2GCD7)
  O-phospho-L-homoserine + H2O = L-threonine + phosphate [RHEA:10840]
